Tryptophan metabolism - Streptomyces glycanivorans
KEGG pathway sgly00380
Organism: Streptomyces glycanivorans (Prokaryotes > Bacteria > Actinomycetota > Streptomyces)
Genes are placed on KEGG's reference pathway by orthology. The organism may not use every step.
Only part of this genome's gene assignments is listed here.
Class: Metabolism > Amino acid metabolism

[Reactions]
  3-Hydroxy-L-kynurenine => 3-Hydroxyanthranilate. 3-Hydroxy-L-kynurenine + H2O <=> 3-Hydroxyanthranilate + L-Alanine (R02668, EC 3.7.1.3). Catalysed by kynureninase: kynU (P8A20_19155).
  Indole-3-acetaldehyde => Indole-3-acetate. Indole-3-acetaldehyde + NAD+ + H2O <=> Indole-3-acetate + NADH + H+ (R02678, EC 1.2.1.3). Catalysed by aldehyde dehydrogenase (NAD+): P8A20_20440.
  L-Formylkynurenine => Formylanthranilate. L-Formylkynurenine + H2O <=> Formylanthranilate + L-Alanine (R03936, EC 3.7.1.3). Catalysed by kynureninase: kynU.
  L-Kynurenine => Anthranilate. L-Kynurenine + H2O <=> Anthranilate + L-Alanine (R00987, EC 3.7.1.3). Catalysed by kynureninase: kynU.
  2-Oxoadipate => Glutaryl-CoA. 2-Oxoadipate + CoA + NAD+ <=> Glutaryl-CoA + CO2 + NADH + H+ (R01933, EC 1.2.1.-). Catalysed by dihydrolipoyl dehydrogenase: lpdA (P8A20_26845).
  Crotonoyl-CoA => (S)-3-Hydroxybutanoyl-CoA. (S)-3-Hydroxybutanoyl-CoA <=> Crotonoyl-CoA + H2O (R03026, EC 4.2.1.17). Catalysed by enoyl-CoA hydratase: P8A20_10875.
  Acetoacetyl-CoA => Acetyl-CoA. 2 Acetyl-CoA <=> CoA + Acetoacetyl-CoA (R00238, EC 2.3.1.9). Catalysed by acetyl-CoA C-acetyltransferase: P8A20_11235, P8A20_20565.
  5-Hydroxyindoleacetaldehyde => 5-Hydroxyindoleacetate. 5-Hydroxyindoleacetaldehyde + NAD+ + H2O <=> 5-Hydroxyindoleacetate + H+ + NADH (R04903, EC 1.2.1.3). Catalysed by aldehyde dehydrogenase (NAD+): P8A20_20440.
